CDP-diacylglycerol biosynthesis in [Clostridium] polysaccharolyticum

Class: Phospholipid metabolism. Proteins placed by automatic annotation (unreviewed entries).

Sub-pathway: CDP-diacylglycerol from sn-glycerol 3-phosphate
Step 3 of 3: phosphatidate cytidylyltransferase (EC 2.7.7.41). Genes: SAMN04487772_106155 (A0A1I0B3S6)
  a 1,2-diacyl-sn-glycero-3-phosphate + CTP + H(+) = a CDP-1,2-diacyl-sn-glycerol + diphosphate [RHEA:16229]
